EMBL GEMs Micromonospora auratinigra DSM 44815: Carbohydrates and related molecules
Organism: Micromonospora auratinigra DSM 44815
12 reactions and 6 genes.
The model file names no subsystems; reactions are grouped by the subsystem or pathway that their identifiers have in BiGG, VMH, KEGG or MetaCyc, so a group may be only a fragment of its pathway.

1. Alpha amylase (AAMYL_1), EC 3.2.1.1
   Starch → Dextrin  (extracellular space)
   Genes: WP_091669471.1

2. Aldehyde dehydrogenase  propanal  NAD (ALDD3)
   H2O + NAD+ + Propanal → 2 H+ + NADH + Propionate (n-C3:0)  (cytosol)
   Genes: WP_091669998.1

3. Aldehyde dehydrogenase  aminoacetaldehyde  NAD (ALDD31_1)
   H2O + NAD+ + Aminoacetaldehyde → Glycine + H+ + NADH  (cytosol)
   Genes: WP_091669998.1

4. Aldehyde dehydrogenase  hexanal  NAD (ALDD6), EC 1.2.1.3, 1.2.1.36, 1.2.1.48
   H2O + NAD+ + Hexanal → 2 H+ + Hexanoate (n-C6:0) + NADH  (cytosol)
   Genes: WP_091669998.1

5. Arabinose reductase (ARABRr), EC 1.1.1.2, 1.1.1.21
   L-Arabinose + H+ + NADPH ⇌ NADP+ + L Arabinitol  (cytosol)
   Genes: WP_091671085.1

6. Glyoxalate carboligase (GLXCBL), EC 4.1.1.47
   2 Glyoxylate + H+ → CO2 + 2 Hydroxy 3 oxopropanoate  (cytosol)
   Genes: WP_091662995.1

7. 2 hydroxy 3 oxopropionate reductase  NAD (HOXPRx), EC 1.1.1, 1.1.1.60
   (R)-Glycerate + NAD+ ⇌ H+ + NADH + 2 Hydroxy 3 oxopropanoate  (cytosol)

8. Gluconokinase (GNKr), EC 2.7.1.12
   ATP + D Gluconate → 6-Phospho-D-gluconate + ADP + H+  (cytosol)
   Genes: WP_091670939.1

9. Inositol catabolic reactions  lumped (INSCR)
   ATP + 2-Inosose → ADP + Dihydroxyacetone phosphate + 2 H+ + Malonate semialdehyde  (cytosol)

10. Alpha N arabinofuranosidase (LAAF)
   3 H2O + Alpha L Arabinan → 3 L-Arabinose  (extracellular space)
   Genes: WP_091666433.1

11. Methyl cis aconitase (MCA)
   2-Methylcitrate ⇌ Methylisocitrate  (cytosol)

12. B phosphoglucomutase (PGMT_B), EC 5.4.2.6
   Beta D glucose 6 phosphate ⇌ Beta D Glucose 1 phosphate  (cytosol)